Pathway: Two-component system - Neisseria perflava
KEGG pathway npf02020
Organism: Neisseria perflava (Prokaryotes > Bacteria > Betaproteobacteria > Neisseria)
Derived from the reference map by orthology, which does not show that the pathway is active here.
Class: Environmental Information Processing > Signal transduction

Interactions and regulation (reference wiring, genes placed by orthology):
* Nitrate/Nitrite is linked to LPB400_07270 [narX] (relation type not given).
* LPB400_07270 [narX] activates LPB400_07275 [narL] by phosphorylation.
* glnD activates LPB400_07485 [glnB].
* Nitrogen is linked to LPB400_01460 [ntrY] (relation type not given).
* LPB400_01460 [ntrY] activates LPB400_01455 [ntrX] by phosphorylation.
* LPB400_03335 [pilS] activates the complex of LPB400_03340 [pilR] + rpoN by phosphorylation.
* The complex of LPB400_03340 [pilR] + rpoN induces expression of LPB400_10130 [pilA]/LPB400_10135 [pilA].
* LPB400_04400 [algZ] activates LPB400_03245 [algR] by phosphorylation.

Genes:
* LPB400_09580: DegQ family serine endoprotease [K04771; EC 3.4.21.107]
* dnaA (LPB400_10455): chromosomal replication initiator protein DnaA [K02313]
* LPB400_05970: FepA family TonB-dependent siderophore receptor [K19611]
* LPB400_08135: anaerobic C4-dicarboxylate transporter [K07792]
* LPB400_04400: histidine kinase [K08082; EC 2.7.13.3]
* LPB400_03245: LytTR family DNA-binding domain-containing protein [K08083]
* LPB400_07270: type IV pili methyl-accepting chemotaxis transducer N-terminal domain-containing protein [K07673; EC 2.7.13.3]
* LPB400_07275: response regulator transcription factor [K07684]
* glnD (LPB400_10125): [protein-PII] uridylyltransferase [K00990; EC 2.7.7.59]
* LPB400_07485: P-II family nitrogen regulator [K04751]
* glnA (LPB400_03610): type I glutamate--ammonia ligase [K01915; EC 6.3.1.2]
* LPB400_01460: PAS domain-containing sensor histidine kinase [K13598; EC 2.7.13.3]
* LPB400_01455: sigma-54 dependent transcriptional regulator [K13599]
* LPB400_03335: HAMP domain-containing histidine kinase [K02668; EC 2.7.13.3]
* LPB400_03340: sigma-54 dependent transcriptional regulator [K02667]
* rpoN (LPB400_03285): RNA polymerase factor sigma-54 [K03092]
* LPB400_10130: pilin [K02650]
* LPB400_10135: pilin [K02650]
* petA (LPB400_03000): ubiquinol-cytochrome c reductase iron-sulfur subunit [K00411; EC 7.1.1.8]
* LPB400_03010: cytochrome c1 [K00413]
* ccoN (LPB400_10085): cytochrome-c oxidase, cbb3-type subunit I [K00404; EC 7.1.1.9]
* ccoO (LPB400_10080): cytochrome-c oxidase, cbb3-type subunit II [K00405]
* LPB400_10075: CcoQ/FixQ family Cbb3-type cytochrome c oxidase assembly chaperone [K00407]
* ccoP (LPB400_10070): cytochrome-c oxidase, cbb3-type subunit III [K00406]
* LPB400_10735: polysaccharide biosynthesis/export family protein [K01991]
* LPB400_08220: low molecular weight phosphotyrosine protein phosphatase [K25307; EC 3.1.3.48]
* LPB400_10740: low molecular weight phosphotyrosine protein phosphatase [K25307; EC 3.1.3.48]
* LPB400_10745: polysaccharide biosynthesis tyrosine autokinase [K16692; EC 2.7.10.3]
